L-lysine biosynthesis via DAP pathway in Paenibacillus silvestris

Class: Amino-acid biosynthesis. Proteins placed by automatic annotation (unreviewed entries).

Sub-pathway: (S)-tetrahydrodipicolinate from L-aspartate
Step 1 of 4: aspartate kinase (EC 2.7.2.4). Genes: dapG (GQF01_05235, A0A6L8UVZ2), GQF01_19310 (A0A6L8V1C3)
  L-aspartate + ATP = 4-phospho-L-aspartate + ADP [RHEA:23776]
Step 2 of 4: aspartate-semialdehyde dehydrogenase (EC 1.2.1.11). Genes: asd (GQF01_05240, A0A6L8UTP0)
  L-aspartate 4-semialdehyde + phosphate + NADP(+) = 4-phospho-L-aspartate + NADPH + H(+) [RHEA:24284]
Step 3 of 4: 4-hydroxy-tetrahydrodipicolinate synthase (EC 4.3.3.7). Genes: dapA (GQF01_05230, A0A6L8UVX5), dapA (GQF01_06595, A0A6L8UXI8), dapA (GQF01_13370, A0A6L8UXZ3)
  L-aspartate 4-semialdehyde + pyruvate = (2S,4S)-4-hydroxy-2,3,4,5-tetrahydrodipicolinate + H2O + H(+) [RHEA:34171]
Step 4 of 4: 4-hydroxy-tetrahydrodipicolinate reductase (EC 1.17.1.8). Genes: dapB (GQF01_20145, A0A6L8V1W7)
  (S)-2,3,4,5-tetrahydrodipicolinate + NAD(+) + H2O = (2S,4S)-4-hydroxy-2,3,4,5-tetrahydrodipicolinate + NADH + H(+) [RHEA:35323]
  (S)-2,3,4,5-tetrahydrodipicolinate + NADP(+) + H2O = (2S,4S)-4-hydroxy-2,3,4,5-tetrahydrodipicolinate + NADPH + H(+) [RHEA:35331]

Sub-pathway: LL-2,6-diaminopimelate from (S)-tetrahydrodipicolinate (acetylase route)
Step 1 of 3: tetrahydrodipicolinate N-acetyltransferase (EC 2.3.1.89). Genes: dapD (GQF01_06650, A0A6L8UWV7)
  (S)-2,3,4,5-tetrahydrodipicolinate + acetyl-CoA + H2O = L-2-acetamido-6-oxoheptanedioate + CoA [RHEA:13085]
Step 3 of 3: N-acetyldiaminopimelate deacetylase (EC 3.5.1.47). Genes: GQF01_06655 (A0A6L8UWP3)
  N-acetyl-(2S,6S)-2,6-diaminopimelate + H2O = (2S,6S)-2,6-diaminopimelate + acetate [RHEA:20405]

Sub-pathway: LL-2,6-diaminopimelate from (S)-tetrahydrodipicolinate (succinylase route)
Step 3 of 3: succinyl-diaminopimelate desuccinylase (EC 3.5.1.18). Genes: GQF01_26650 (A0A6L8V5M7)
  N-succinyl-(2S,6S)-2,6-diaminopimelate + H2O = (2S,6S)-2,6-diaminopimelate + succinate [RHEA:22608]

Sub-pathway: DL-2,6-diaminopimelate from LL-2,6-diaminopimelate
Step 1 of 1: diaminopimelate epimerase (EC 5.1.1.7). Genes: dapF (GQF01_06000, A0A6L8UU87)
  (2S,6S)-2,6-diaminopimelate = meso-2,6-diaminopimelate [RHEA:15393]

Sub-pathway: L-lysine from DL-2,6-diaminopimelate
Step 1 of 1: diaminopimelate decarboxylase (EC 4.1.1.20). Genes: lysA (GQF01_19685, A0A6L8V3Z5)
  meso-2,6-diaminopimelate + H(+) = L-lysine + CO2 [RHEA:15101]
